Aminoacyl-tRNA biosynthesis - Streptococcus iners
KEGG pathway sins00970
Organism: Streptococcus iners (Prokaryotes > Bacteria > Bacilli > Streptococcus)
Genes are placed on KEGG's reference pathway by orthology. The organism may not use every step.
Only part of this genome's gene assignments is listed here.
Class: Genetic Information Processing > Translation

Reactions
L-Tyrosine => L-Tyrosyl-tRNA(Tyr). ATP + L-Tyrosine + tRNA(Tyr) <=> AMP + Diphosphate + L-Tyrosyl-tRNA(Tyr) (R02918, EC 6.1.1.1). Catalysed by tyrosyl-tRNA synthetase: tyrS (PW252_00650).
L-Alanine => L-Alanyl-tRNA. ATP + L-Alanine + tRNA(Ala) <=> AMP + Diphosphate + L-Alanyl-tRNA (R03038, EC 6.1.1.7). Catalysed by alanyl-tRNA synthetase: alaS (PW252_07345).
L-Arginine => L-Arginyl-tRNA(Arg). ATP + L-Arginine + tRNA(Arg) <=> AMP + Diphosphate + L-Arginyl-tRNA(Arg) (R03646, EC 6.1.1.19). Catalysed by arginyl-tRNA synthetase: argS (PW252_10830).
L-Asparagine => L-Asparaginyl-tRNA(Asn). ATP + L-Asparagine + tRNA(Asn) <=> AMP + Diphosphate + L-Asparaginyl-tRNA(Asn) (R03648, EC 6.1.1.22). Catalysed by asparaginyl-tRNA synthetase: asnS (PW252_03715).
L-Asparaginyl-tRNA(Asn) => L-Aspartyl-tRNA(Asn). L-Asparaginyl-tRNA(Asn) + L-Glutamate + Orthophosphate + ADP <=> L-Aspartyl-tRNA(Asn) + L-Glutamine + ATP + H2O (R04212, EC 6.3.5.6). Catalysed by aspartyl-tRNA(Asn)/glutamyl-tRNA(Gln) amidotransferase subunit A: gatA (PW252_01850); aspartyl-tRNA(Asn)/glutamyl-tRNA(Gln) amidotransferase subunit B: gatB (PW252_01855); aspartyl-tRNA(Asn)/glutamyl-tRNA(Gln) amidotransferase subunit C: gatC (PW252_01845).
L-Cysteine => L-Cysteinyl-tRNA(Cys). ATP + L-Cysteine + tRNA(Cys) <=> AMP + Diphosphate + L-Cysteinyl-tRNA(Cys) (R03650, EC 6.1.1.16). Catalysed by cysteinyl-tRNA synthetase: cysS (PW252_01430).
L-Glutamate => L-Glutamyl-tRNA(Gln). ATP + L-Glutamate + tRNA(Gln) <=> AMP + Diphosphate + L-Glutamyl-tRNA(Gln) (R03651, EC 6.1.1.24). Catalysed by nondiscriminating glutamyl-tRNA synthetase: gltX (PW252_10300).
Glutaminyl-tRNA => L-Glutamyl-tRNA(Gln). Glutaminyl-tRNA + L-Glutamate + Orthophosphate + ADP <=> L-Glutamyl-tRNA(Gln) + L-Glutamine + ATP + H2O (R03905, EC 6.3.5.7). Catalysed by aspartyl-tRNA(Asn)/glutamyl-tRNA(Gln) amidotransferase subunit A: gatA; aspartyl-tRNA(Asn)/glutamyl-tRNA(Gln) amidotransferase subunit B: gatB; aspartyl-tRNA(Asn)/glutamyl-tRNA(Gln) amidotransferase subunit C: gatC.
Glycine => Glycyl-tRNA(Gly). ATP + Glycine + tRNA(Gly) <=> AMP + Diphosphate + Glycyl-tRNA(Gly) (R03654, EC 6.1.1.14). Catalysed by glycyl-tRNA synthetase alpha chain: glyQ (PW252_09155); glycyl-tRNA synthetase beta chain: glyS (PW252_09150).
L-Histidine => L-Histidyl-tRNA(His). ATP + L-Histidine + tRNA(His) <=> AMP + Diphosphate + L-Histidyl-tRNA(His) (R03655, EC 6.1.1.21). Catalysed by histidyl-tRNA synthetase: hisS (PW252_09875).
L-Isoleucine => L-Isoleucyl-tRNA(Ile). ATP + L-Isoleucine + tRNA(Ile) <=> AMP + Diphosphate + L-Isoleucyl-tRNA(Ile) (R03656, EC 6.1.1.5). Catalysed by isoleucyl-tRNA synthetase: ileS (PW252_02760).
L-Leucine => L-Leucyl-tRNA. ATP + L-Leucine + tRNA(Leu) <=> AMP + Diphosphate + L-Leucyl-tRNA (R03657, EC 6.1.1.4). Catalysed by leucyl-tRNA synthetase: leuS (PW252_10560).
L-Lysine => L-Lysyl-tRNA. ATP + L-Lysine + tRNA(Lys) <=> AMP + Diphosphate + L-Lysyl-tRNA (R03658, EC 6.1.1.6). Catalysed by lysyl-tRNA synthetase, class II: lysS (PW252_08585).
L-Methionine => L-Methionyl-tRNA. ATP + L-Methionine + tRNA(Met) <=> AMP + Diphosphate + L-Methionyl-tRNA (R03659, EC 6.1.1.10). Catalysed by methionyl-tRNA synthetase: metG (PW252_07450).
L-Methionyl-tRNA + 10-Formyltetrahydrofolate <=> Tetrahydrofolate + N-Formylmethionyl-tRNA (R03940, EC 2.1.2.9). Catalysed by methionyl-tRNA formyltransferase: fmt (PW252_02105).
L-Phenylalanine => L-Phenylalanyl-tRNA(Phe). ATP + L-Phenylalanine + tRNA(Phe) <=> AMP + Diphosphate + L-Phenylalanyl-tRNA(Phe) (R03660, EC 6.1.1.20). Catalysed by phenylalanyl-tRNA synthetase alpha chain: pheS (PW252_07545); phenylalanyl-tRNA synthetase beta chain: pheT (PW252_07535).
L-Serine => L-Seryl-tRNA(Ser). ATP + L-Serine + tRNA(Ser) <=> AMP + Diphosphate + L-Seryl-tRNA(Ser) (R03662, EC 6.1.1.11). Catalysed by seryl-tRNA synthetase: serS (PW252_09245).
L-Threonine => L-Threonyl-tRNA(Thr). ATP + L-Threonine + tRNA(Thr) <=> AMP + Diphosphate + L-Threonyl-tRNA(Thr) (R03663, EC 6.1.1.3). Catalysed by threonyl-tRNA synthetase: thrS (PW252_03940).
L-Tryptophan => L-Tryptophanyl-tRNA(Trp). ATP + L-Tryptophan + tRNA(Trp) <=> AMP + Diphosphate + L-Tryptophanyl-tRNA(Trp) (R03664, EC 6.1.1.2). Catalysed by tryptophanyl-tRNA synthetase: trpS (PW252_11145).
L-Valine => L-Valyl-tRNA(Val). ATP + L-Valine + tRNA(Val) <=> AMP + Diphosphate + L-Valyl-tRNA(Val) (R03665, EC 6.1.1.9). Catalysed by valyl-tRNA synthetase: PW252_02650.
L-Aspartate => L-Aspartyl-tRNA(Asp). tRNA(Asp) + L-Aspartate + ATP <=> L-Aspartyl-tRNA(Asp) + Diphosphate + AMP (R05577, EC 6.1.1.12). Catalysed by aspartyl-tRNA synthetase: aspS (PW252_10925).
L-Glutamate => L-Glutamyl-tRNA(Glu). tRNA(Glu) + L-Glutamate + ATP <=> L-Glutamyl-tRNA(Glu) + Diphosphate + AMP (R05578, EC 6.1.1.24). Catalysed by nondiscriminating glutamyl-tRNA synthetase: gltX.
L-Serine => L-Seryl-tRNA(Sec). ATP + L-Serine + tRNA(Sec) <=> AMP + Diphosphate + L-Seryl-tRNA(Sec) (R08218, EC 6.1.1.11). Catalysed by seryl-tRNA synthetase: serS.
